Glycine, serine, alanine, and threonine metabolism in Paraburkholderia megapolitana LMG 23650
Subsystem of EMBL GEMs Paraburkholderia megapolitana LMG 23650, a genome-scale metabolic model of Paraburkholderia megapolitana LMG 23650. It holds 4 reactions and 5 genes.
The model file names no subsystems; reactions are grouped by the subsystem or pathway that their identifiers have in BiGG, VMH, KEGG or MetaCyc, so a group may be only a fragment of its pathway.

1. Glycine C acetyltransferase  irreversible (GLYATi), EC 2.3.1.37
   L-2-Amino-3-oxobutanoate + Coenzyme A -> Acetyl-CoA + Glycine  (cytosol)
   Genes: WP_091011995.1

2. HSDx, EC 1.1.1.3
   L-Homoserine + Nicotinamide adenine dinucleotide <-> L-Aspartate 4-semialdehyde + H+ + Nicotinamide adenine dinucleotide - reduced  (cytosol)
   Genes: WP_091016404.1

3. L-allo-Threonine Aldolase (THRA2i), EC 4.1.2.5
   L-Allo-threonine -> Acetaldehyde + Glycine  (cytosol)
   Genes: WP_091007864.1 or WP_091010101.1

4. Threonine aldolase (THRAi), EC 4.1.2.5
   L-Threonine -> Acetaldehyde + Glycine  (cytosol)
   Genes: WP_091007864.1 or WP_091010101.1 or WP_091018045.1